A KEGG organism pathway
Organism: Campylobacter pinnipediorum (Prokaryotes > Bacteria > Campylobacterota > Campylobacter)
Derived from the reference map by orthology, which does not show that the pathway is active here.

Genes:
- dnaQ (CPIN18020_1428): DNA polymerase III, epsilon subunit [K02342; EC 2.7.7.7]
- dnaE (CPIN18020_0848): DNA polymerase III, alpha subunit [K02337; EC 2.7.7.7]
- dnaX (CPIN18020_0998): DNA polymerase III, gamma and tau subunits [K02343; EC 2.7.7.7]
- holB (CPIN18020_1124): DNA polymerase III, delta prime subunit [K02341; EC 2.7.7.7]
- holA (CPIN18020_1451): DNA polymerase III, delta subunit [K02340; EC 2.7.7.7]
- dnaN (CPIN18020_0002): DNA polymerase III, beta subunit [K02338; EC 2.7.7.7]
- dnaB (CPIN18020_0790): replicative DNA helicase [K02314; EC 5.6.2.3]
- dnaG (CPIN18020_1684): DNA primase [K02316; EC 2.7.7.101]
- ssb (CPIN18020_1453): single-stranded DNA binding protein [K03111]
- CPIN18020_0352: single-stranded DNA-binding protein [K03111]
- rnhA (CPIN18020_1686): ribonuclease HI [K03469; EC 3.1.26.4]
- rnhB (CPIN18020_1542): ribonuclease HII [K03470; EC 3.1.26.4]
- ligA (CPIN18020_1122): DNA ligase, NAD-dependent [K01972; EC 6.5.1.2]

This pathway is DNA replication - Campylobacter pinnipediorum.
KEGG pathway cpin03030
Class: Genetic Information Processing > Replication and repair

A complex network of interacting proteins and enzymes is required for DNA replication. Generally, DNA replication follows a multistep enzymatic pathway. At the DNA replication fork, a DNA helicase (DnaB or MCM complex) precedes the DNA synthetic machinery and unwinds the duplex parental DNA in cooperation with the SSB or RPA. On the leading strand, replication occurs continuously in a 5 to 3 direction, whereas on the lagging strand, DNA replication occurs discontinuously by synthesis and joining of short Okazaki fragments. In prokaryotes, the leading strand replication apparatus consists of a DNA polymerase (pol III core), a sliding clamp (beta), and a clamp loader (gamma delta complex). The DNA primase (DnaG) is needed to form RNA primers. Normally, during replication of the lagging-strand DNA template, an RNA primer is removed either by an RNase H or by the 5 to 3 exonuclease activity of DNA pol I, and the DNA ligase joins the Okazaki fragments. In eukaryotes, three DNA polymerases (alpha, delta, and epsilon) have been identified. DNA primase forms a permanent complex with DNA polymerase alpha. PCNA and RFC function as a clamp and a clamp loader. FEN 1 and RNase H1 remove the RNA from the Okazaki fragments and DNA ligase I joins the DNA.
